# Base excision repair - Providencia huaxiensis
KEGG pathway prq03410
Organism: Providencia huaxiensis (Prokaryotes > Bacteria > Enterobacteria > Providencia)
The steps and any description are KEGG's general ones. This genome's genes are matched to them by orthology.
Class: Genetic Information Processing > Replication and repair

Base excision repair (BER) is the predominant DNA damage repair pathway for the processing of small base lesions, derived from oxidation and alkylation damages. BER is normally defined as DNA repair initiated by lesion-specific DNA glycosylases and completed by either of the two sub-pathways: short-patch BER where only one nucleotide is replaced and long-patch BER where 2-13 nucleotides are replaced. Each sub-pathway of BER relies on the formation of protein complexes that assemble at the site of the DNA lesion and facilitate repair in a coordinated fashion. This process of complex formation appears to provide an increase in specificity and efficiency to the BER pathway, thereby facilitating the maintenance of genome integrity by preventing the accumulation of highly toxic repair intermediates.

## Genes
- nth (CYG50_04995): endonuclease III [K10773; EC 3.2.2.-, 4.2.99.18]
- CYG50_01750: uracil-DNA glycosylase [K03648; EC 3.2.2.27]
- mutY (CYG50_11125): A/G-specific adenine glycosylase [K03575; EC 3.2.2.31]
- mutM (CYG50_16490): bifunctional DNA-formamidopyrimidine glycosylase/DNA-(apurinic or apyrimidinic site) lyase [K10563; EC 3.2.2.23, 4.2.99.18]
- CYG50_14995: DNA-3-methyladenine glycosylase 2 [K01247; EC 3.2.2.21]
- CYG50_14630: DNA-3-methyladenine glycosylase I [K01246; EC 3.2.2.20]
- xthA (CYG50_04700): exodeoxyribonuclease III [K01142; EC 3.1.11.2]
- CYG50_03090: deoxyribonuclease IV [K01151; EC 3.1.21.2]
- polA (CYG50_14485): DNA polymerase I [K02335; EC 2.7.7.7]
- recJ (CYG50_22860): single-stranded-DNA-specific exonuclease RecJ [K07462; EC 3.1.-.-]
- ligA (CYG50_02265): NAD-dependent DNA ligase LigA [K01972; EC 6.5.1.2]
- ligB (CYG50_14660): NAD-dependent DNA ligase LigB [K01972; EC 6.5.1.2]
